One subsystem of EMBL GEMs Gordonia polyisoprenivorans VH2, a genome-scale metabolic model of Gordonia polyisoprenivorans VH2: 33 reactions and 26 genes.
The model file names no subsystems; reactions are grouped by the subsystem or pathway that their identifiers have in BiGG, VMH, KEGG or MetaCyc, so a group may be only a fragment of its pathway.

1. 4 aminobutyrate reversible transport in via proton symport
   4-Aminobutanoate [extracellular space] + H+ [extracellular space] ⇌ 4-Aminobutanoate [cytosol] + H+ [cytosol]
   Genes: GPOL_RS23660 [WP_014361853_1]

2. Acetaldehyde reversible transport
   Acetaldehyde [extracellular space] ⇌ Acetaldehyde [cytosol]
   Genes: none (spontaneous)

3. N-acetylneuraminate proton symport
   N-Acetylneuraminate [extracellular space] + H+ [extracellular space] → N-Acetylneuraminate [cytosol] + H+ [cytosol]
   Genes: GPOL_RS22120 [WP_014361610_1]

4. L arganine reversible transport via proton symport
   L-Arginine [extracellular space] + H+ [extracellular space] → L-Arginine [cytosol] + H+ [cytosol]
   Genes: GPOL_RS17550 [WP_006370366_1] or GPOL_RS22695 [WP_014361712_1]

5. ARGtiDF
   L-Arginine [extracellular space] ⇌ L-Arginine [cytosol]
   Genes: GPOL_RS18755 [WP_014361092_1]

6. Aspartate transport via proton symport (2 H)
   L-Aspartate [extracellular space] + 2 H+ [extracellular space] → L-Aspartate [cytosol] + 2 H+ [cytosol]
   Genes: dctA [WP_014359183_1]

7. Citrate reversible transport via symport
   Citrate [extracellular space] + H+ [extracellular space] → Citrate [cytosol] + H+ [cytosol]
   Genes: GPOL_RS22440 [WP_014361669_1]

8. CO2 transporter via diffusion
   CO2 [extracellular space] ⇌ CO2 [cytosol]
   Genes: none (spontaneous)

9. Deoxyadenosine transport in via proton symport
   Deoxyadenosine [extracellular space] + H+ [extracellular space] → Deoxyadenosine [cytosol] + H+ [cytosol]
   Genes: GPOL_RS21915 [WP_043456759_1]

10. Fumarate transport via proton symport (2 H)
   Fumarate [extracellular space] + 2 H+ [extracellular space] → Fumarate [cytosol] + 2 H+ [cytosol]
   Genes: dctA [WP_014359183_1]

11. Guanosine transport in via proton symport
   Guanosine [extracellular space] + H+ [extracellular space] → Guanosine [cytosol] + H+ [cytosol]
   Genes: GPOL_RS21915 [WP_043456759_1]

12. Guanine reversible transport via proton symport
   Guanine [extracellular space] + H+ [extracellular space] → Guanine [cytosol] + H+ [cytosol]
   Genes: GPOL_RS19805 [WP_006368208_1]

13. H2O transport via diffusion
   H2O [extracellular space] ⇌ H2O [cytosol]
   Genes: aqpZ [WP_014361889_1] (can also be spontaneous)

14. H2St
   Hydrogen sulfide [extracellular space] ⇌ Hydrogen sulfide [cytosol]
   Genes: none (spontaneous)

15. Hypoxanthine reversible transport via proton symport
   H+ [extracellular space] + Hypoxanthine [extracellular space] → H+ [cytosol] + Hypoxanthine [cytosol]
   Genes: GPOL_RS19805 [WP_006368208_1]

16. Potassium reversible transport  via proton symport
   H+ [extracellular space] + Potassium [extracellular space] → H+ [cytosol] + Potassium [cytosol]
   Genes: GPOL_RS23500 [WP_006371628_1]

17. L lactate reversible transport via proton symport
   H+ [extracellular space] + L-Lactate [extracellular space] ⇌ H+ [cytosol] + L-Lactate [cytosol]
   Genes: GPOL_RS15255 [WP_006371753_1]

18. LYStiDF
   L-Lysine [extracellular space] ⇌ L-Lysine [cytosol]
   Genes: GPOL_RS18755 [WP_014361092_1]

19. Malate transport via proton symport (2 H)
   2 H+ [extracellular space] + L-Malate [extracellular space] → 2 H+ [cytosol] + L-Malate [cytosol]
   Genes: dctA [WP_014359183_1]

20. Alpha ketoglutaratemalate transporter
   2-Oxoglutarate [cytosol] + L-Malate [extracellular space] ⇌ L-Malate [cytosol] + 2-Oxoglutarate [extracellular space]
   Genes: GPOL_RS18125 [WP_014360991_1]

21. 2 oxoglutarate reversible transport via symport
   2-Oxoglutarate [extracellular space] + H+ [extracellular space] ⇌ 2-Oxoglutarate [cytosol] + H+ [cytosol]
   Genes: GPOL_RS18125 [WP_014360991_1] or WP_081484739.1

22. Sodium proton antiporter  HNA is 11
   Sodium [cytosol] + H+ [extracellular space] → H+ [cytosol] + Sodium [extracellular space]
   Genes: GPOL_RS15850 [WP_006367682_1] or GPOL_RS21895 [WP_006371898_1] or mnhG [WP_006372425_1] or GPOL_RS04115 [WP_006372428_1] or GPOL_RS04120 [WP_006372429_1] or GPOL_RS04125 [WP_014358836_1]

23. Ammonia reversible transport
   Ammonium [extracellular space] ⇌ Ammonium [cytosol]
   Genes: GPOL_RS13430 [WP_006369645_1] or GPOL_RS09905 [WP_026920185_1] (can also be spontaneous)

24. NO transport (diffusion)
   Nitric oxide [extracellular space] ⇌ Nitric oxide [cytosol]

25. O2 transport  diffusion
   O2 [extracellular space] ⇌ O2 [cytosol]
   Genes: none (spontaneous)

26. Ornithine transport via diffusion
   Ornithine [extracellular space] ⇌ Ornithine [cytosol]
   Genes: GPOL_RS18755 [WP_014361092_1]

27. Pantothenate reversible transport via proton symport
   H+ [extracellular space] + (R)-Pantothenate [extracellular space] ⇌ H+ [cytosol] + (R)-Pantothenate [cytosol]
   Genes: GPOL_RS04335 [WP_014358874_1]

28. L proline reversible transport via proton symport
   H+ [extracellular space] + L-Proline [extracellular space] ⇌ H+ [cytosol] + L-Proline [cytosol]
   Genes: GPOL_RS00640 [WP_014358242_1]

29. Pyruvate transport in via proton symport
   H+ [extracellular space] + Pyruvate [extracellular space] ⇌ H+ [cytosol] + Pyruvate [cytosol]
   Genes: GPOL_RS15255 [WP_006371753_1]

30. Spermidine transport out via proton antiport
   Spermidine [cytosol] + H+ [extracellular space] → H+ [cytosol] + Spermidine [extracellular space]
   Genes: GPOL_RS06615 [WP_006369571_1]

31. Succinate transport via proton symport (2 H)
   2 H+ [extracellular space] + Succinate [extracellular space] → 2 H+ [cytosol] + Succinate [cytosol]
   Genes: dctA [WP_014359183_1]

32. Succinate transport via proton symport
   H+ [extracellular space] + Succinate [extracellular space] ⇌ H+ [cytosol] + Succinate [cytosol]
   Genes: dctA [WP_014359183_1] or GPOL_RS09645 [WP_014359712_1] or GPOL_RS18125 [WP_014360991_1]

33. Xanthosine transport in via proton symport
   H+ [extracellular space] + Xanthosine [extracellular space] ⇌ H+ [cytosol] + Xanthosine [cytosol]
   Genes: GPOL_RS21915 [WP_043456759_1]

Genes: GPOL_RS23660, GPOL_RS22120, GPOL_RS18125, WP_081484739.1, GPOL_RS17550, GPOL_RS22695, GPOL_RS18755, dctA, GPOL_RS22440, GPOL_RS21915, GPOL_RS19805, aqpZ, GPOL_RS23500, GPOL_RS15255, GPOL_RS15850, GPOL_RS21895, mnhG, GPOL_RS04115, GPOL_RS04120, GPOL_RS04125, GPOL_RS13430, GPOL_RS09905, GPOL_RS04335, GPOL_RS00640, GPOL_RS06615, GPOL_RS09645

Subsystem: Transport, extracellular